Path2Models BMID000000140910: Biosynthesis of unsaturated fatty acids
Organism: Physcomitrella patens subsp. patens
14 reactions and 49 genes.
The model assigns no subsystems; reactions are grouped by the KEGG pathway of their KEGG reaction, so a group may be only a fragment of its pathway. Arrows are two-way because the pipeline did not curate directions.

reaction | equation | compartment | EC | gene rule | PMID
MNXR59480_i: Acyl-[acyl-carrier-protein],hydrogen-donor:oxygen oxidoreductase | Oleoyl-[acyl-carrier protein] + 2 H2O + an oxidized electron acceptor ⇌ Octadecanoyl-[acyl-carrier protein] + AH2 + dioxygen | intracellular | 1.14.19.2 | PHYPADRAFT_100583 or PHYPADRAFT_110588 or PHYPADRAFT_153909 or PHYPADRAFT_232858 or PHYPADRAFT_85372 or PHYPADRAFT_87393 or PHYPADRAFT_89338 or PHYPADRAFT_15475 or PHYPADRAFT_61927 | -
MNXR1839_i: R07765 | H(+) + NADH(2-) + (2E)-Octadecenoyl-[acp] ⇌ Octadecanoyl-[acyl-carrier protein] + NAD(+) | intracellular | 1.3.1.93 | PHYPADRAFT_119545 or PHYPADRAFT_132935 or PHYPADRAFT_203665 or PHYPADRAFT_57093 or PHYPADRAFT_67731 | -
MNXR14994_i: steroyl-CoA,hydrogen-donor:oxygen oxidoreductase | 2 H(+) + 2 ferrocytochrome b5 + stearoyl-CoA(4-) + dioxygen ⇌ 2 ferricytochrome b5 + 2 H2O + oleoyl-CoA(4-) | intracellular | 1.14.19.1 | PHYPADRAFT_100583 or PHYPADRAFT_110588 or PHYPADRAFT_153909 or PHYPADRAFT_15475 or PHYPADRAFT_232858 or PHYPADRAFT_61927 or PHYPADRAFT_85372 or PHYPADRAFT_87393 or PHYPADRAFT_89338 | -
MNXR148_i: R07764 | H2O + (2E)-Octadecenoyl-[acp] ⇌ 3-Hydroxyoctadecanoyl-[acp] | intracellular | 4.2.1.134 | PHYPADRAFT_217079 or PHYPADRAFT_36309 or PHYPADRAFT_205799 or PHYPADRAFT_218307 | -
MNXR192_i: R07763 | H(+) + 3-Oxostearoyl-[acp] + NADPH ⇌ 3-Hydroxyoctadecanoyl-[acp] + NADP(+) | intracellular | 1.1.1.100 | PHYPADRAFT_120696 or PHYPADRAFT_187721 or PHYPADRAFT_105480 | -
MNXR60504_i: R07759 | H(+) + 3-oxooctadecanoyl-CoA(4-) + NADPH ⇌ 3-hydroxyoctadecanoyl-CoA(4-) + NADP(+) | intracellular | 1.1.1.-, 1.1.1.211, 1.1.1.330 | PHYPADRAFT_105480 or PHYPADRAFT_120696 or PHYPADRAFT_187721 | -
MNXR55317_i: R07760 | H2O + trans-2-octadecenoyl-CoA(4-) ⇌ 3-hydroxyoctadecanoyl-CoA(4-) | intracellular | 4.2.1.-, 4.2.1.134, 4.2.1.17, 4.2.1.74 | PHYPADRAFT_205799 or PHYPADRAFT_218307 | -
MNXR60505_i: R07761 | H(+) + NADPH + trans-2-octadecenoyl-CoA(4-) ⇌ stearoyl-CoA(4-) + NADP(+) | intracellular | 1.3.1.-, 1.3.1.38 | PHYPADRAFT_203665 or PHYPADRAFT_57093 or PHYPADRAFT_67731 | -
MNXR36453_i: R07762 | CO(2) + 3-Oxostearoyl-[acp] + holo-[acyl-carrier protein] ⇌ carboxyacetyl-[acyl-carrier protein] + palmitoyl-[acyl-carrier protein] | intracellular | 2.3.1.179, 2.3.1.199, 2.3.1.41 | PHYPADRAFT_124905 or PHYPADRAFT_125854 or PHYPADRAFT_134001 or PHYPADRAFT_182892 or PHYPADRAFT_214865 or PHYPADRAFT_220915 or PHYPADRAFT_230580 or PHYPADRAFT_87584 | -
MNXR1988_i: Palmitoyl-CoA hydrolase | H2O + palmitoyl-CoA ⇌ H(+) + palmitate + CoA | intracellular | 3.1.2.2, 3.1.2.22 | PHYPADRAFT_129823 or PHYPADRAFT_183116 or PHYPADRAFT_134109 or PHYPADRAFT_134552 or PHYPADRAFT_142073 or PHYPADRAFT_169848 or PHYPADRAFT_175357 or PHYPADRAFT_181177 or PHYPADRAFT_194487 or PHYPADRAFT_227327 or PHYPADRAFT_228033 or PHYPADRAFT_71570 | -
MNXR60588_i: R07953 | CoA + (6Z,9Z,12Z,15Z,18Z)-3-Oxotetracosapenta-6,9,12,15,18-enoyl-CoA ⇌ acetyl-CoA(4-) + (4Z,7Z,10Z,13Z,16Z)-Docosapentaenoyl-CoA | intracellular | 2.3.1.16 | PHYPADRAFT_125611 or PHYPADRAFT_211002 | -
MNXR60579_i: R07937 | CoA + (6Z,9Z,12Z,15Z,18Z,21Z)-3-Oxotetracosahexa-6,9,12,15,18,21-enoyl-CoA ⇌ acetyl-CoA(4-) + (4Z,7Z,10Z,13Z,16Z,19Z)-Docosahexaenoyl-CoA | intracellular | 2.3.1.16, 2.8.3.8 | PHYPADRAFT_125611 or PHYPADRAFT_211002 | -
MNXR60587_i: R07950 | FAD + (6Z,9Z,12Z,15Z,18Z)-Tetracosapentaenoyl-CoA ⇌ FADH2 + (2E,6Z,9Z,12Z,15Z,18Z)-Tetracosahexa-2,6,9,12,15,18-enoyl-CoA | intracellular | 1.3.3.6 | PHYPADRAFT_102649 or PHYPADRAFT_186552 or PHYPADRAFT_207164 or PHYPADRAFT_217871 or PHYPADRAFT_221246 or PHYPADRAFT_231834 | -
MNXR60578_i: R07934 | FAD + (6Z,9Z,12Z,15Z,18Z,21Z)-Tetracosahexaenoyl-CoA ⇌ FADH2 + (2E,6Z,9Z,12Z,15Z,18Z,21Z)-Tetracosahepta-2,6,9,12,15,18,21-enoyl- CoA | intracellular | 1.3.3.6 | PHYPADRAFT_102649 or PHYPADRAFT_186552 or PHYPADRAFT_207164 or PHYPADRAFT_217871 or PHYPADRAFT_221246 or PHYPADRAFT_231834 | -

Genes: PHYPADRAFT_100583, PHYPADRAFT_110588, PHYPADRAFT_153909, PHYPADRAFT_232858, PHYPADRAFT_85372, PHYPADRAFT_87393, PHYPADRAFT_89338, PHYPADRAFT_15475, PHYPADRAFT_61927, PHYPADRAFT_119545, PHYPADRAFT_132935, PHYPADRAFT_203665, PHYPADRAFT_57093, PHYPADRAFT_67731, PHYPADRAFT_217079, PHYPADRAFT_36309, PHYPADRAFT_205799, PHYPADRAFT_218307, PHYPADRAFT_124905, PHYPADRAFT_125854, PHYPADRAFT_134001, PHYPADRAFT_182892, PHYPADRAFT_214865, PHYPADRAFT_220915, PHYPADRAFT_230580, PHYPADRAFT_87584, PHYPADRAFT_120696, PHYPADRAFT_187721, PHYPADRAFT_105480, PHYPADRAFT_129823, PHYPADRAFT_183116, PHYPADRAFT_134109, PHYPADRAFT_134552, PHYPADRAFT_142073, PHYPADRAFT_169848, PHYPADRAFT_175357, PHYPADRAFT_181177, PHYPADRAFT_194487, PHYPADRAFT_227327, PHYPADRAFT_228033, PHYPADRAFT_71570, PHYPADRAFT_125611, PHYPADRAFT_211002, PHYPADRAFT_102649, PHYPADRAFT_186552, PHYPADRAFT_207164, PHYPADRAFT_217871, PHYPADRAFT_221246, PHYPADRAFT_231834